Organism: Rhizobium freirei PRF 81. Proteins placed by automatic annotation (unreviewed entries).

Member: apolipoprotein N-acyltransferase (EC 2.3.1.269). Genes: lnt (RHSP_20227, N6UXE5)
  N-terminal S-1,2-diacyl-sn-glyceryl-L-cysteinyl-[lipoprotein] + a glycerophospholipid = N-acyl-S-1,2-diacyl-sn-glyceryl-L-cysteinyl-[lipoprotein] + a 2-acyl-sn-glycero-3-phospholipid + H(+) [RHEA:48228]

Pathway: lipoprotein biosynthesis (N-acyl transfer) (protein modification) in Rhizobium freirei PRF 81.
